MapMan bin: Protein translocation > peroxisome > importomer translocation system > receptor export system > PEX1-PEX6 membrane anchor component PEX26
Species: Utricularia gibba
Database: MapMan bin assignment (PLAZA 5.0)
Identifier: 23.4.1.5.2
Parent bin: Protein translocation > peroxisome > importomer translocation system > receptor export system

Genes assigned to this bin (2):
- unitig_578.g16398
- unitig_578.g16399
